Organism: Methylobacterium phyllostachyos. Proteins placed by automatic annotation (unreviewed entries).

Sub-pathway: L-glutamate 5-semialdehyde from L-glutamate
Step 1 of 2: glutamate 5-kinase (EC 2.7.2.11). Genes: proB (SAMN05216360_103241, A0A1G9VMU0)
  L-glutamate + ATP = L-glutamyl 5-phosphate + ADP [RHEA:14877]
Step 2 of 2: glutamate-5-semialdehyde dehydrogenase (EC 1.2.1.41). Genes: proA (SAMN05216360_103240, A0A1G9VMS0)
  L-glutamate 5-semialdehyde + phosphate + NADP(+) = L-glutamyl 5-phosphate + NADPH + H(+) [RHEA:19541]

Sub-pathway: L-proline from L-glutamate 5-semialdehyde
Step 1 of 1: pyrroline-5-carboxylate reductase (EC 1.5.1.2). Genes: proC (SAMN05216360_109114, A0A1H0CDH4)
  L-proline + NADP(+) = (S)-1-pyrroline-5-carboxylate + NADPH + 2 H(+) [RHEA:14109]
  L-proline + NAD(+) = (S)-1-pyrroline-5-carboxylate + NADH + 2 H(+) [RHEA:14105]

Pathway: L-proline biosynthesis (amino-acid biosynthesis) in Methylobacterium phyllostachyos.
